Polyketide sugar unit biosynthesis - Methanogenium organophilum
KEGG pathway mou00523
Organism: Methanogenium organophilum (Prokaryotes > Archaea > Methanobacteriota > Methanogenium)
Genes are placed on KEGG's reference pathway by orthology. The organism may not use every step.
Class: Metabolism > Metabolism of terpenoids and polyketides

dTDP-L-Rha biosynthesis, Glc-1P => dTDP-L-Rha (module M00793, complete in this genome)
Step 1: D-Glucose 1-phosphate => dTDP-glucose. dTTP + D-Glucose 1-phosphate <=> Diphosphate + dTDP-glucose (R02328, EC 2.7.7.24). Catalysed by glucose-1-phosphate thymidylyltransferase: OU421_07655, OU421_10495, OU421_12285; UDP-N-acetylglucosamine diphosphorylase / glucose-1-phosphate thymidylyltransferase / UDP-N-acetylgalactosamine diphosphorylase / glucosamine-1-phosphate N-acetyltransferase / galactosamine-1-phosphate N-acetyltransferase: OU421_07650.
Step 2: dTDP-glucose => dTDP-4-oxo-6-deoxy-D-glucose. dTDP-glucose <=> dTDP-4-oxo-6-deoxy-D-glucose + H2O (R06513, EC 4.2.1.46). Catalysed by dTDP-glucose 4,6-dehydratase: rfbB (OU421_10485), rfbB (OU421_12295).
Step 3: dTDP-4-oxo-6-deoxy-D-glucose <=> dTDP-4-dehydro-beta-L-rhamnose (R06514, EC 5.1.3.13). Catalysed by dTDP-4-dehydrorhamnose 3,5-epimerase: OU421_10480, OU421_12300.
Step 4: dTDP-4-dehydro-beta-L-rhamnose => dTDP-L-rhamnose. dTDP-L-rhamnose + NADP+ <=> dTDP-4-dehydro-beta-L-rhamnose + NADPH + H+ (R02777, EC 1.1.1.133). Catalysed by dTDP-4-dehydrorhamnose reductase: rfbD (OU421_10490), rfbD (OU421_12290).

Modules complete in this genome
  dTDP-L-Rha biosynthesis, Glc-1P => dTDP-L-Rha (M00793)
